A KEGG organism pathway
Organism: Bradyrhizobium yuanmingense CB1024 (Prokaryotes > Bacteria > Alphaproteobacteria > Hyphomicrobiales)
Genes are placed on KEGG's reference pathway by orthology. The organism may not use every step.
Only part of this genome's gene assignments is listed here.

Reactions
- L-Glutamate <=> Ammonia + 2-Oxoglutarate. L-Glutamate + NADP+ + H2O <=> 2-Oxoglutarate + Ammonia + NADPH + H+ (R00248, EC 1.4.1.13). Catalysed by glutamate synthase (NADPH) large chain: gltB (N2605_30340).
- L-Glutamine + 2-Oxoglutarate => L-Glutamate. 2 L-Glutamate + NADP+ <=> L-Glutamine + 2-Oxoglutarate + NADPH + H+ (R00114, EC 1.4.1.13). Catalysed by glutamate synthase (NADPH) large chain: gltB.
- L-Glutamine => Ammonia + L-Glutamate. L-Glutamine + H2O <=> L-Glutamate + Ammonia (R00256, EC 6.3.5.5). Catalysed by carbamoyl-phosphate synthase large subunit: carB (N2605_03060); carbamoyl-phosphate synthase small subunit: carA (N2605_03080).
- L-Glutamine => Carbamoyl phosphate. 2 ATP + L-Glutamine + HCO3- + H2O <=> 2 ADP + Orthophosphate + L-Glutamate + Carbamoyl phosphate (R00575, EC 6.3.5.5). Catalysed by carbamoyl-phosphate synthase large subunit: carB; carbamoyl-phosphate synthase small subunit: carA.
- L-Glutamine => D-Glucosamine 6-phosphate. L-Glutamine + D-Fructose 6-phosphate <=> L-Glutamate + D-Glucosamine 6-phosphate (R00768, EC 2.6.1.16). Catalysed by glutamine---fructose-6-phosphate transaminase (isomerizing): glmS (N2605_17420), glmS (N2605_28295).
- L-Glutamine => 5-Phosphoribosylamine. 5-Phosphoribosylamine + Diphosphate + L-Glutamate <=> L-Glutamine + 5-Phospho-alpha-D-ribose 1-diphosphate + H2O (R01072, EC 2.4.2.14). Catalysed by amidophosphoribosyltransferase: purF (N2605_14405).
- (S)-1-Pyrroline-5-carboxylate <=> L-Glutamate. (S)-1-Pyrroline-5-carboxylate + NAD+ + 2 H2O <=> L-Glutamate + NADH + H+ (R00707, EC 1.2.1.88). Catalysed by RHH-type transcriptional regulator, proline utilization regulon repressor / proline dehydrogenase / delta 1-pyrroline-5-carboxylate dehydrogenase: putA (N2605_03490).
- (S)-1-Pyrroline-5-carboxylate <=> L-Glutamate. (S)-1-Pyrroline-5-carboxylate + NADP+ + 2 H2O <=> L-Glutamate + NADPH + H+ (R00708, EC 1.2.1.88). Catalysed by RHH-type transcriptional regulator, proline utilization regulon repressor / proline dehydrogenase / delta 1-pyrroline-5-carboxylate dehydrogenase: putA.
- L-Alanine => Pyruvate. L-Alanine + Glyoxylate <=> Pyruvate + Glycine (R00369, EC 2.6.1.44). Catalysed by alanine-glyoxylate transaminase / serine-glyoxylate transaminase / serine-pyruvate transaminase: N2605_36140.
- N6-(1,2-Dicarboxyethyl)-AMP => Fumarate. N6-(1,2-Dicarboxyethyl)-AMP <=> Fumarate + AMP (R01083, EC 4.3.2.2). Catalysed by adenylosuccinate lyase: purB (N2605_22210).
- L-Aspartate => N-(L-Arginino)succinate. ATP + L-Citrulline + L-Aspartate <=> AMP + Diphosphate + N-(L-Arginino)succinate (R01954, EC 6.3.4.5). Catalysed by argininosuccinate synthase: argG (N2605_34100).
- N-(L-Arginino)succinate => Fumarate. N-(L-Arginino)succinate <=> Fumarate + L-Arginine (R01086, EC 4.3.2.1). Catalysed by argininosuccinate lyase: argH (N2605_31760).

The pathway described above: Alanine, aspartate and glutamate metabolism - Bradyrhizobium yuanmingense CB1024
KEGG pathway byu00250
Class: Metabolism > Amino acid metabolism
